L-tryptophan biosynthesis in Subtercola boreus

Class: Amino-acid biosynthesis. Proteins placed by automatic annotation (unreviewed entries).

Sub-pathway: L-tryptophan from chorismate
Step 2 of 5: anthranilate phosphoribosyltransferase (EC 2.4.2.18). Genes: trpD (B7R54_08010, A0A3E0VGV0)
  N-(5-phospho-beta-D-ribosyl)anthranilate + diphosphate = 5-phospho-alpha-D-ribose 1-diphosphate + anthranilate [RHEA:11768]
Step 4 of 5: indole-3-glycerol-phosphate synthase (EC 4.1.1.48). Genes: B7R54_09190 (A0A3E0VIU4)
  1-(2-carboxyphenylamino)-1-deoxy-D-ribulose 5-phosphate + H(+) = (1S,2R)-1-C-(indol-3-yl)glycerol 3-phosphate + CO2 + H2O [RHEA:23476]
Step 5 of 5: tryptophan synthase (EC 4.2.1.20). Genes: trpA (B7R54_09180, A0A3E0VHH8), trpB (B7R54_09185, A0A3E0VKJ6)
  (1S,2R)-1-C-(indol-3-yl)glycerol 3-phosphate + L-serine = D-glyceraldehyde 3-phosphate + L-tryptophan + H2O [RHEA:10532]
